Organism: Algoriphagus ornithinivorans. Proteins placed by automatic annotation (unreviewed entries).

Sub-pathway: 1-deoxy-D-xylulose 5-phosphate from D-glyceraldehyde 3-phosphate and pyruvate
Step 1 of 1: 1-deoxy-D-xylulose-5-phosphate synthase (EC 2.2.1.7). Genes: dxs (SAMN04488519_103284, A0A1I5E3X9)
  D-glyceraldehyde 3-phosphate + pyruvate + H(+) = 1-deoxy-D-xylulose 5-phosphate + CO2 [RHEA:12605]

Pathway: 1-deoxy-D-xylulose 5-phosphate biosynthesis (metabolic intermediate biosynthesis) in Algoriphagus ornithinivorans.
